AGORA2 Lachnoanaerobaculum saburreum F0468: genome-scale metabolic model of Lachnoanaerobaculum saburreum F0468 (version 2.01)
AGORA2 reconstructs the metabolism of human-associated microbes: drafts from KBase/ModelSEED refined with the DEMETER pipeline (Heinken et al. 2023, PMID 36658342).

The model has 1071 reactions, 977 metabolites and 662 genes. Metabolites by compartment: cytoplasm 847, extracellular 130.
Reactions are grouped by the subsystem they have in other AGORA2 strains.

Subsystems (reactions, genes):
- Exchange/demand reaction: 140, 110
- Transport, extracellular: 139, 114
- Glycerophospholipid metabolism: 124, 14
- Fatty acid synthesis: 98, 10
- Nucleotide interconversion: 41, 27
- Glycolysis/gluconeogenesis: 33, 32
- Cell wall biosynthesis: 29, 18
- Valine, leucine, and isoleucine metabolism: 24, 17
- Vitamin B12 metabolism: 24, 13
- Starch and sucrose metabolism: 24, 16
- Methionine and cysteine metabolism: 20, 18
- Pyruvate metabolism: 18, 21
- Peptide metabolism: 18, 1
- Pyrimidine catabolism: 18, 11
- Pentose phosphate pathway: 18, 26
- Arginine and proline metabolism: 16, 26
- Aminosugar metabolism: 14, 14
- Terpenoid backbone biosynthesis: 14, 10
- Pyrimidine synthesis: 13, 15
- Purine catabolism: 12, 13
- Folate metabolism: 12, 9
- NAD metabolism: 12, 10
- Purine synthesis: 11, 9
- Glycine, serine, alanine, and threonine metabolism: 11, 10
- Tryptophan metabolism: 10, 9
- Phenylalanine metabolism: 10, 11
- Ubiquinone and other terpenoid-quinone biosynthesis: 9, 0
- Pentose and glucuronate interconversions: 9, 8
- Citric acid cycle: 9, 8
- Butanoate metabolism: 8, 8
- Vitamin B6 metabolism: 8, 5
- Fatty acid oxidation: 8, 4
- CoA synthesis: 8, 6
- Fructose and mannose metabolism: 7, 9
- Plant polysaccharide degradation: 7, 5
- Thiamine metabolism: 7, 8
- Alanine and aspartate metabolism: 6, 7
- Galactose metabolism: 6, 8
- Lysine metabolism: 5, 4
- Urea cycle: 5, 5
- Heme synthesis: 5, 5
- Vitamin B2 metabolism: 5, 7
- Glutamate metabolism: 5, 9
- Propanoate metabolism: 4, 4
- Nucleotide salvage pathway: 4, 3
- Cholesterol metabolism: 4, 3
- Unassigned: 4, 4
- Beta-alanine metabolism: 3, 1
- Glutathione metabolism: 3, 2
- Lipopolysaccharide biosynthesis: 3, 4
- Glyoxylate and dicarboxylate metabolism: 3, 4
- Histidine metabolism: 3, 2
- Tyrosine metabolism: 3, 4
- Respiration: 2, 14
- Nucleotide sugar metabolism: 2, 2
- tRNA Charging: 2, 2
- Methane metabolism: 1, 1
- Biotin metabolism: 1, 3
- Miscellaneous: 1, 0
- Squalene and cholesterol synthesis: 1, 1
- Oxidative phosphorylation: 1, 1
- Selenoamino acid metabolism: 1, 1
- Naphthalene degradation: 1, 1
- ROS detoxification: 1, 1
- Others: 1, 3
- Sulfur metabolism: 1, 1
- Reactions with no subsystem: 1, 0